Polyamine metabolism > polyamine conjugation > polyamine N-acetyltransferase (NATA)
Medicago truncatula, MapMan bin assignment (PLAZA 5.0)

Identifier: 8.4.3
Parent bin: Polyamine metabolism > polyamine conjugation

Genes assigned to this bin (1):
- Medtr1g049370
